A KEGG organism pathway
Organism: Halotia branconii (Prokaryotes > Bacteria > Cyanobacteriota > Halotia)
The steps and any description are KEGG's general ones. This genome's genes are matched to them by orthology.

Genes:
QI031_15365: MraY family glycosyltransferase [K02851; EC 2.7.8.33, 2.7.8.35]
QI031_26955: MraY family glycosyltransferase [K02851; EC 2.7.8.33, 2.7.8.35]

Name of this pathway: O-Antigen repeat unit biosynthesis - Halotia branconii
KEGG pathway hbq00542
Class: Metabolism > Glycan biosynthesis and metabolism

O-antigen is a repetitive glycan polymer synthesized as the most variable part in the lipopolysaccharide (LPS) biosynthesis (map00541). Structural diversity of O-antigen repeat units results from genetic diversity as summarized here for completely sequenced Escherichia coli genomes, many of which are for pathogenic strains.
